L-histidine biosynthesis in Desulfurobacterium indicum

Class: Amino-acid biosynthesis. Proteins placed by automatic annotation (unreviewed entries).

Sub-pathway: L-histidine from 5-phospho-alpha-D-ribose 1-diphosphate
Step 1 of 9: ATP phosphoribosyltransferase (EC 2.4.2.17). Genes: hisG (BLW93_05195, A0A1R1ML16)
  1-(5-phospho-beta-D-ribosyl)-ATP + diphosphate = 5-phospho-alpha-D-ribose 1-diphosphate + ATP [RHEA:18473]
Step 2 of 9: phosphoribosyl-ATP diphosphatase (EC 3.6.1.31). Genes: hisE (BLW93_01985, A0A1R1MMR1)
  1-(5-phospho-beta-D-ribosyl)-ATP + H2O = 1-(5-phospho-beta-D-ribosyl)-5'-AMP + diphosphate + H(+) [RHEA:22828]
Step 3 of 9: phosphoribosyl-AMP cyclohydrolase (EC 3.5.4.19); phosphoribosyl-ATP diphosphatase (EC 3.6.1.31). Genes: hisI (BLW93_01990, A0A1R1MMS0)
  1-(5-phospho-beta-D-ribosyl)-5'-AMP + H2O = 1-(5-phospho-beta-D-ribosyl)-5-[(5-phospho-beta-D-ribosylamino)methylideneamino]imidazole-4-carboxamide [RHEA:20049]
  1-(5-phospho-beta-D-ribosyl)-ATP + H2O = 1-(5-phospho-beta-D-ribosyl)-5'-AMP + diphosphate + H(+) [RHEA:22828]
Step 4 of 9: 1-(5-phosphoribosyl)-5-[(5-phosphoribosylamino)methylideneamino]imidazole-4-carboxamide isomerase (EC 5.3.1.16). Genes: hisA (BLW93_05355, A0A1R1MKS4)
  1-(5-phospho-beta-D-ribosyl)-5-[(5-phospho-beta-D-ribosylamino)methylideneamino]imidazole-4-carboxamide = 5-[(5-phospho-1-deoxy-D-ribulos-1-ylimino)methylamino]-1-(5-phospho-beta-D-ribosyl)imidazole-4-carboxamide [RHEA:15469]
Step 5 of 9: imidazole glycerol-phosphate synthase (EC 4.3.2.10). Genes: hisF (BLW93_03700, A0A1R1MLJ6)
  5-[(5-phospho-1-deoxy-D-ribulos-1-ylimino)methylamino]-1-(5-phospho-beta-D-ribosyl)imidazole-4-carboxamide + L-glutamine = D-erythro-1-(imidazol-4-yl)glycerol 3-phosphate + 5-amino-1-(5-phospho-beta-D-ribosyl)imidazole-4-carboxamide + L-glutamate + H(+) [RHEA:24793]
Step 5 of 9: imidazole glycerol-phosphate synthase (EC 4.3.2.10); glutaminase (EC 3.5.1.2). Genes: hisH (BLW93_05000, A0A1R1ML54)
  5-[(5-phospho-1-deoxy-D-ribulos-1-ylimino)methylamino]-1-(5-phospho-beta-D-ribosyl)imidazole-4-carboxamide + L-glutamine = D-erythro-1-(imidazol-4-yl)glycerol 3-phosphate + 5-amino-1-(5-phospho-beta-D-ribosyl)imidazole-4-carboxamide + L-glutamate + H(+) [RHEA:24793]
  L-glutamine + H2O = L-glutamate + NH4(+) [RHEA:15889]
Step 6 of 9: imidazoleglycerol-phosphate dehydratase (EC 4.2.1.19). Genes: hisB (BLW93_06535, A0A1R1MK62)
  D-erythro-1-(imidazol-4-yl)glycerol 3-phosphate = 3-(imidazol-4-yl)-2-oxopropyl phosphate + H2O [RHEA:11040]
Step 7 of 9: histidinol-phosphate transaminase (EC 2.6.1.9). Genes: hisC (BLW93_01065, A0A1R1MNJ7)
  L-histidinol phosphate + 2-oxoglutarate = 3-(imidazol-4-yl)-2-oxopropyl phosphate + L-glutamate [RHEA:23744]
Step 9 of 9: histidinol dehydrogenase (EC 1.1.1.23). Genes: hisD (BLW93_06625, A0A1R1MK32)
  L-histidinol + 2 NAD(+) + H2O = L-histidine + 2 NADH + 3 H(+) [RHEA:20641]

Not placed at a step:
Other members. Genes: hisZ (BLW93_05380, A0A1R1MKY4)
